Organism: Acidithrix ferrooxidans. Proteins placed by automatic annotation (unreviewed entries).

Sub-pathway: (S)-tetrahydrodipicolinate from L-aspartate
Step 1 of 4: aspartate kinase (EC 2.7.2.4). Genes: ask (AXFE_24330, A0A0D8HFF9)
  L-aspartate + ATP = 4-phospho-L-aspartate + ADP [RHEA:23776]
Step 2 of 4: aspartate-semialdehyde dehydrogenase (EC 1.2.1.11). Genes: asd (AXFE_24320, A0A0D8HFN8)
  L-aspartate 4-semialdehyde + phosphate + NADP(+) = 4-phospho-L-aspartate + NADPH + H(+) [RHEA:24284]
Step 3 of 4: 4-hydroxy-tetrahydrodipicolinate synthase (EC 4.3.3.7). Genes: dapA1 (AXFE_00270, A0A0D8HLW6)
  L-aspartate 4-semialdehyde + pyruvate = (2S,4S)-4-hydroxy-2,3,4,5-tetrahydrodipicolinate + H2O + H(+) [RHEA:34171]
Step 4 of 4: 4-hydroxy-tetrahydrodipicolinate reductase (EC 1.17.1.8). Genes: dapB (AXFE_00260, A0A0D8HMC2)
  (S)-2,3,4,5-tetrahydrodipicolinate + NADP(+) + H2O = (2S,4S)-4-hydroxy-2,3,4,5-tetrahydrodipicolinate + NADPH + H(+) [RHEA:35331]
  (S)-2,3,4,5-tetrahydrodipicolinate + NAD(+) + H2O = (2S,4S)-4-hydroxy-2,3,4,5-tetrahydrodipicolinate + NADH + H(+) [RHEA:35323]

Sub-pathway: DL-2,6-diaminopimelate from LL-2,6-diaminopimelate
Step 1 of 1: diaminopimelate epimerase (EC 5.1.1.7). Genes: dapF (AXFE_00470, A0A0D8HLY5)
  (2S,6S)-2,6-diaminopimelate = meso-2,6-diaminopimelate [RHEA:15393]

Sub-pathway: L-lysine from DL-2,6-diaminopimelate
Step 1 of 1: diaminopimelate decarboxylase (EC 4.1.1.20). Genes: lysA (AXFE_11260, A0A0D8HJB7)
  meso-2,6-diaminopimelate + H(+) = L-lysine + CO2 [RHEA:15101]

Pathway: L-lysine biosynthesis via DAP pathway (amino-acid biosynthesis) in Acidithrix ferrooxidans.
